Phosphatidylglycerol biosynthesis in Campylobacter sputorum subsp. sputorum

Class: Phospholipid metabolism. Proteins placed by automatic annotation (unreviewed entries).

Other members. Genes: pgpA (NCTC12475_00250, A0A381DHI6)
